A KEGG organism pathway
Organism: Paraburkholderia megapolitana (Prokaryotes > Bacteria > Betaproteobacteria > Paraburkholderia)
The steps and any description are KEGG's general ones. This genome's genes are matched to them by orthology.

[Reaction sequence 1]
1. L-Glutamate => L-Glutamyl-tRNA(Glu). tRNA(Glu) + L-Glutamate + ATP <=> L-Glutamyl-tRNA(Glu) + Diphosphate + AMP (R05578, EC 6.1.1.17). Catalysed by glutamyl-tRNA synthetase: FNZ07_24935.
2. L-Glutamyl-tRNA(Glu) => (S)-4-Amino-5-oxopentanoate. L-Glutamyl-tRNA(Glu) + NADPH + H+ <=> (S)-4-Amino-5-oxopentanoate + tRNA(Glu) + NADP+ (R04109, EC 1.2.1.70). Catalysed by glutamyl-tRNA reductase: FNZ07_31160.
3. (S)-4-Amino-5-oxopentanoate => 5-Aminolevulinate. 5-Aminolevulinate <=> (S)-4-Amino-5-oxopentanoate (R02272, EC 5.4.3.8). Catalysed by glutamate-1-semialdehyde 2,1-aminomutase: hemL (FNZ07_28675).
4. 5-Aminolevulinate => Porphobilinogen. 2 5-Aminolevulinate <=> Porphobilinogen + 2 H2O (R00036, EC 4.2.1.24). Catalysed by porphobilinogen synthase: hemB (FNZ07_31660).
5. Porphobilinogen => Hydroxymethylbilane. 4 Porphobilinogen + H2O <=> Hydroxymethylbilane + 4 Ammonia (R00084, EC 2.5.1.61). Catalysed by hydroxymethylbilane synthase: hemC (FNZ07_18855).
6. Hydroxymethylbilane => Uroporphyrinogen III. Hydroxymethylbilane <=> Uroporphyrinogen III + H2O (R03165, EC 4.2.1.75). Catalysed by uroporphyrinogen III methyltransferase / synthase: hemDX (FNZ07_18860).
7. Uroporphyrinogen III => Coproporphyrinogen III. Uroporphyrinogen III <=> Coproporphyrinogen III + 4 CO2 (R03197, EC 4.1.1.37). Catalysed by uroporphyrinogen decarboxylase: FNZ07_33135.
8. Coproporphyrinogen III => Protoporphyrinogen IX. Coproporphyrinogen III + Oxygen <=> Protoporphyrinogen IX + 2 CO2 + 2 H2O (R03220, EC 1.3.3.3). Catalysed by coproporphyrinogen III oxidase: hemF (FNZ07_19450).
9. Protoporphyrinogen IX => Protoporphyrin. Protoporphyrinogen IX + 3 Acceptor <=> Protoporphyrin + 3 Reduced acceptor (R12605, EC 1.3.99.-). Catalysed by protoporphyrinogen IX oxidase: FNZ07_15960.
10. Protoporphyrin => Heme. Protoporphyrin + Fe2+ <=> Heme + 2 H+ (R00310, EC 4.98.1.1). Catalysed by protoporphyrin/coproporphyrin ferrochelatase: FNZ07_16350.

[Reaction sequence 2]
1. Cob(II)yrinate a,c diamide => Adenosyl cobyrinate a,c diamide. 2 ATP + 2 Cob(II)yrinate a,c diamide + [Reduced NADPH---hemoprotein reductase] <=> 2 Triphosphate + 2 Adenosyl cobyrinate a,c diamide + [Oxidized NADPH---hemoprotein reductase] (R12184, EC 2.5.1.17). Catalysed by cob(I)alamin adenosyltransferase: FNZ07_16305; cob(I)alamin adenosyltransferase: cobO (FNZ07_10830).
2. Adenosyl cobyrinate a,c diamide => Adenosyl cobyrinate hexaamide. Adenosyl cobyrinate a,c diamide + 4 L-Glutamine + 4 ATP + 4 H2O <=> Adenosyl cobyrinate hexaamide + 4 L-Glutamate + 4 Orthophosphate + 4 ADP (R05225, EC 6.3.5.10). Catalysed by adenosylcobyric acid synthase: FNZ07_18710.
3. Adenosyl cobyrinate hexaamide => Adenosyl cobinamide. ATP + Adenosyl cobyrinate hexaamide + (R)-1-Aminopropan-2-ol <=> ADP + Orthophosphate + Adenosyl cobinamide (R07302, EC 6.3.1.10). Catalysed by cobalamin biosynthesis protein CobC: FNZ07_18695; adenosylcobinamide-phosphate synthase: FNZ07_18700, FNZ07_27825.
4. Adenosyl cobinamide => Adenosyl cobinamide phosphate. Adenosyl cobinamide + ATP <=> Adenosyl cobinamide phosphate + ADP (R05221, EC 2.7.1.156). Catalysed by adenosylcobinamide kinase / adenosylcobinamide-phosphate guanylyltransferase: cobU (FNZ07_18705). Alternatively: Adenosyl cobinamide + GTP <=> Adenosyl cobinamide phosphate + GDP (R06558, EC 2.7.1.156). Catalysed by adenosylcobinamide kinase / adenosylcobinamide-phosphate guanylyltransferase: cobU.
* Alternative to steps 3-4: Adenosyl cobyrinate hexaamide => Adenosyl cobinamide phosphate. Adenosyl cobyrinate hexaamide + D-1-Aminopropan-2-ol O-phosphate + ATP <=> Adenosyl cobinamide phosphate + ADP + Orthophosphate (R06529, EC 6.3.1.10). Catalysed by cobalamin biosynthesis protein CobC: FNZ07_18695; adenosylcobinamide-phosphate synthase: FNZ07_18700, FNZ07_27825.
5. Adenosyl cobinamide phosphate => Adenosine-GDP-cobinamide. Adenosyl cobinamide phosphate + GTP <=> Adenosine-GDP-cobinamide + Diphosphate (R05222, EC 2.7.7.62). Catalysed by adenosylcobinamide kinase / adenosylcobinamide-phosphate guanylyltransferase: cobU.
6. New starting compound: Dimethylbenzimidazole => N1-(5-Phospho-alpha-D-ribosyl)-5,6-dimethylbenzimidazole. Nicotinate D-ribonucleotide + Dimethylbenzimidazole <=> Nicotinate + N1-(5-Phospho-alpha-D-ribosyl)-5,6-dimethylbenzimidazole + H+ (R04148, EC 2.4.2.21). Catalysed by nicotinate-nucleotide--dimethylbenzimidazole phosphoribosyltransferase: cobT (FNZ07_18675).
7. N1-(5-Phospho-alpha-D-ribosyl)-5,6-dimethylbenzimidazole => alpha-Ribazole. N1-(5-Phospho-alpha-D-ribosyl)-5,6-dimethylbenzimidazole + H2O <=> alpha-Ribazole + Orthophosphate (R04594, EC 3.1.3.73). Catalysed by alpha-ribazole phosphatase: cobC (FNZ07_18685).
8. Adenosine-GDP-cobinamide + alpha-Ribazole => Cobamide coenzyme. Cobamide coenzyme + GMP <=> Adenosine-GDP-cobinamide + alpha-Ribazole (R05223, EC 2.7.8.26). Catalysed by adenosylcobinamide-GDP ribazoletransferase: FNZ07_18680.

[Reaction sequence 3]
1. Uroporphyrinogen III => Precorrin 2. 2 S-Adenosyl-L-methionine + Uroporphyrinogen III <=> 2 S-Adenosyl-L-homocysteine + Precorrin 2 (R03194, EC 2.1.1.107). Catalysed by uroporphyrin-III C-methyltransferase: cobA (FNZ07_18585); uroporphyrinogen III methyltransferase / synthase: hemDX.
2. Precorrin 2 => Precorrin 3A. S-Adenosyl-L-methionine + Precorrin 2 <=> S-Adenosyl-L-homocysteine + Precorrin 3A + H+ (R03948, EC 2.1.1.130). Catalysed by precorrin-2/cobalt-factor-2 C20-methyltransferase: FNZ07_10875.
3. Precorrin 3A => Precorrin 3B. Precorrin 3A + Oxygen + NADH + H+ <=> Precorrin 3B + NAD+ + H2O (R05217, EC 1.14.13.83). Catalysed by precorrin-3B synthase: cobG (FNZ07_10885).
4. Precorrin 3B => Precorrin 4. S-Adenosyl-L-methionine + Precorrin 3B <=> S-Adenosyl-L-homocysteine + Precorrin 4 (R05180, EC 2.1.1.131). Catalysed by cobalt-precorrin 5A hydrolase / cobalt-factor III methyltransferase / precorrin-3B C17-methyltransferase: cobJ (FNZ07_10870).
5. Precorrin 4 => Precorrin 5. S-Adenosyl-L-methionine + Precorrin 4 <=> S-Adenosyl-L-homocysteine + Precorrin 5 (R05181, EC 2.1.1.133). Catalysed by precorrin-4/cobalt-precorrin-4 C11-methyltransferase: cobM (FNZ07_10900).
6. Precorrin 5 => Precorrin 6X. Precorrin 6X + Acetate + S-Adenosyl-L-homocysteine <=> Precorrin 5 + S-Adenosyl-L-methionine + H2O (R05219, EC 2.1.1.152). Catalysed by precorrin-6A synthase: FNZ07_28910.
7. Precorrin 6X => Precorrin 6Y. Precorrin 6Y + NADP+ <=> Precorrin 6X + NADPH + H+ (R05150, EC 1.3.1.54). Catalysed by precorrin-6A/cobalt-precorrin-6A reductase: FNZ07_10895.
8. Precorrin 6Y => Precorrin 8X. 2 S-Adenosyl-L-methionine + Precorrin 6Y <=> 2 S-Adenosyl-L-homocysteine + Precorrin 8X + CO2 (R05149, EC 2.1.1.132). Catalysed by precorrin-6B C5,15-methyltransferase / cobalt-precorrin-6B C5,C15-methyltransferase: cbiE (FNZ07_10890).
9. Precorrin 8X <=> Hydrogenobyrinate (R05177, EC 5.4.99.61). Catalysed by precorrin-8X/cobalt-precorrin-8 methylmutase: FNZ07_10880.
10. Hydrogenobyrinate => Hydrogenobyrinate a,c diamide. Hydrogenobyrinate + 2 L-Glutamine + 2 ATP + 2 H2O <=> Hydrogenobyrinate a,c diamide + 2 Orthophosphate + 2 L-Glutamate + 2 ADP (R05224, EC 6.3.5.9). Catalysed by cobyrinic acid a,c-diamide synthase: FNZ07_10825.
11. Hydrogenobyrinate a,c diamide => Cob(II)yrinate a,c diamide. Hydrogenobyrinate a,c diamide + Cobalt ion + ATP + H2O <=> Cob(II)yrinate a,c diamide + Orthophosphate + ADP + H+ (R05227, EC 6.6.1.2). Catalysed by cobaltochelatase CobN: cobN (FNZ07_10845); cobaltochelatase CobS: FNZ07_03920.

[Reaction sequence 4 (genes listed for only part of it)]
1. Uroporphyrinogen III => Precorrin 2. Reaction R03194 (cobA, hemDX), as in step 1 of reaction sequence 3.
2. Precorrin 2 => Sirohydrochlorin. Reaction R03947. No gene is listed for this step.
3. Sirohydrochlorin => Cobalt-sirohydrochlorin. Sirohydrochlorin + Cobalt ion <=> Cobalt-sirohydrochlorin + 2 H+ (R05807, EC 4.99.1.3). Catalysed by sirohydrochlorin cobaltochelatase: FNZ07_18590.
4. Cobalt-sirohydrochlorin => Cobalt-factor III. Cobalt-sirohydrochlorin + S-Adenosyl-L-methionine <=> Cobalt-factor III + S-Adenosyl-L-homocysteine (R05808, EC 2.1.1.151). Catalysed by precorrin-2/cobalt-factor-2 C20-methyltransferase: FNZ07_10875.
5. Cobalt-factor III => Cobalt-precorrin 4. S-Adenosyl-L-methionine + Cobalt-factor III + Reduced acceptor <=> S-Adenosyl-L-homocysteine + Cobalt-precorrin 4 + Acceptor (R11580, EC 2.1.1.272). Catalysed by cobalt-precorrin 5A hydrolase / cobalt-factor III methyltransferase / precorrin-3B C17-methyltransferase: cobJ.
6. Cobalt-precorrin 4 => Cobalt-precorrin 5A. Cobalt-precorrin 4 + S-Adenosyl-L-methionine <=> Cobalt-precorrin 5A + S-Adenosyl-L-homocysteine (R05810, EC 2.1.1.271). Catalysed by precorrin-4/cobalt-precorrin-4 C11-methyltransferase: cobM.
7. Cobalt-precorrin 5A => Cobalt-precorrin 5B. Cobalt-precorrin 5A + H2O <=> Cobalt-precorrin 5B + Acetaldehyde (R07772, EC 3.7.1.12). Catalysed by cobalt-precorrin 5A hydrolase: FNZ07_10835; cobalt-precorrin 5A hydrolase / cobalt-factor III methyltransferase / precorrin-3B C17-methyltransferase: cobJ.
8. Cobalt-precorrin 5B => Cobalt-precorrin 6. Reaction R07773. No gene is listed for this step.
9. Cobalt-precorrin 6 => Cobalt-dihydro-precorrin 6. Cobalt-precorrin 6 + NADH + H+ <=> Cobalt-dihydro-precorrin 6 + NAD+ (R05812, EC 1.3.1.106). Catalysed by precorrin-6A/cobalt-precorrin-6A reductase: FNZ07_10895.
10. Cobalt-dihydro-precorrin 6 => Cobalt-precorrin 7. Cobalt-dihydro-precorrin 6 + S-Adenosyl-L-methionine <=> Cobalt-precorrin 7 + S-Adenosyl-L-homocysteine + CO2 (R07774, EC 2.1.1.196). Catalysed by precorrin-6B C5,15-methyltransferase / cobalt-precorrin-6B C5,C15-methyltransferase: cbiE.
11. Cobalt-precorrin 7 => Cobalt-precorrin 8. Cobalt-precorrin 7 + S-Adenosyl-L-methionine <=> Cobalt-precorrin 8 + S-Adenosyl-L-homocysteine (R07775, EC 2.1.1.289). Catalysed by precorrin-6B C5,15-methyltransferase / cobalt-precorrin-6B C5,C15-methyltransferase: cbiE.
12. Cobalt-precorrin 8 <=> Cobyrinate (R05814, EC 5.4.99.60). Catalysed by precorrin-8X/cobalt-precorrin-8 methylmutase: FNZ07_10880.
13. Cobyrinate => Cob(II)yrinate a,c diamide. Cobyrinate + 2 L-Glutamine + 2 ATP + 2 H2O <=> Cob(II)yrinate a,c diamide + 2 L-Glutamate + 2 ADP + 2 Orthophosphate (R05815, EC 6.3.5.11). Catalysed by cobyrinic acid a,c-diamide synthase: FNZ07_10825.

[Further reactions]
* Coproporphyrin III => Fe-coproporphyrin III. Fe-coproporphyrin III + 2 H+ <=> Coproporphyrin III + Fe2+ (R11329, EC 4.99.1.9). Catalysed by protoporphyrin/coproporphyrin ferrochelatase: FNZ07_16350.
* Cob(I)yrinate a,c diamide => Adenosyl cobyrinate a,c diamide. Cob(I)yrinate a,c diamide + ATP <=> Adenosyl cobyrinate a,c diamide + Triphosphate (R05220, EC 2.5.1.17). Catalysed by cob(I)alamin adenosyltransferase: FNZ07_16305; cob(I)alamin adenosyltransferase: cobO.
* Uroporphyrinogen I => Coproporphyrinogen I. Uroporphyrinogen I <=> Coproporphyrinogen I + 4 CO2 (R04972, EC 4.1.1.37). Catalysed by uroporphyrinogen decarboxylase: FNZ07_33135.
* Protoporphyrin => Magnesium protoporphyrin. ATP + Protoporphyrin + Magnesium cation + H2O <=> ADP + Orthophosphate + Magnesium protoporphyrin + 2 H+ (R03877, EC 6.6.1.1). Catalysed by magnesium chelatase subunit I: FNZ07_10850.
* Fe2+ => Fe3+. Oxygen + 4 Fe2+ + 4 H+ <=> 4 Fe3+ + 2 H2O (R00078, EC 1.16.3.1). Catalysed by bacterioferritin: bfr (FNZ07_20135), FNZ07_26965.
* Heme => Heme O. Heme + H2O + trans,trans-Farnesyl diphosphate <=> Heme O + Diphosphate (R07411, EC 2.5.1.141). Catalysed by heme o synthase: FNZ07_15355.
* Heme O => Heme A. Heme O + H2O + 2 Acceptor <=> Heme A + 2 Reduced acceptor (R07412, EC 1.17.99.9). Catalysed by heme a synthase: FNZ07_15350.
* Heme => Biliverdin-IX-delta + Fe2+. Heme + 3 Reduced acceptor + 3 Oxygen <=> Biliverdin-IX-delta + CO + Fe2+ + 3 Acceptor + 3 H2O (R11816, EC 1.14.99.58). Catalysed by heme oxygenase (biliverdin-IX-beta and delta-forming): FNZ07_14300.
* Heme => Biliverdin-IX-beta + Fe2+. Heme + 3 Reduced acceptor + 3 Oxygen <=> Biliverdin-IX-beta + CO + Fe2+ + 3 Acceptor + 3 H2O (R11817, EC 1.14.99.58). Catalysed by heme oxygenase (biliverdin-IX-beta and delta-forming): FNZ07_14300.
* Cob(I)alamin => Cobamide coenzyme. ATP + Cob(I)alamin <=> Triphosphate + Cobamide coenzyme (R01492, EC 2.5.1.17). Catalysed by cob(I)alamin adenosyltransferase: FNZ07_16305; cob(I)alamin adenosyltransferase: cobO.
* Cobinamide => Adenosyl cobinamide. ATP + Cobinamide <=> Triphosphate + Adenosyl cobinamide (R07268, EC 2.5.1.17). Catalysed by cob(I)alamin adenosyltransferase: FNZ07_16305; cob(I)alamin adenosyltransferase: cobO.

[Compounds on the reference map, across all species]
L-Glutamate; Heme; Glycine; L-Threonine; Cobamide coenzyme; 5-Aminolevulinate; Bilirubin; Biliverdin; Cytochrome c; Cob(II)alamin; Siroheme; Cob(I)alamin; Porphobilinogen; Aquacob(III)alamin; Hydroxymethylbilane; Uroporphyrinogen III; Protoporphyrinogen IX; Hemoglobin; Chlorophyllide; Protoporphyrin; Precorrin 2; Uroporphyrin III; 4,5-Dioxopentanoate; Cyanocobalamin; Protochlorophyllide; L-Glutamyl-tRNA(Glu); Transferrin[Fe(II)]2; Dimethylbenzimidazole; Transferrin[Fe(III)]2; (R)-1-Aminopropan-2-ol; Coproporphyrinogen III; Aminoimidazole ribotide; Magnesium protoporphyrin; (S)-4-Amino-5-oxopentanoate; D-1-Aminopropan-2-ol O-phosphate; Magnesium protoporphyrin monomethyl ester; N1-(5-Phospho-alpha-D-ribosyl)-5,6-dimethylbenzimidazole; Chlorophyll a; Chlorophyll b; Uroporphyrinogen I; Uroporphyrin I; Coproporphyrinogen I; Coproporphyrin I; Coproporphyrin III; Precorrin 3A; Cobyrinate; Cobinamide; alpha-Ribazole; Coenzyme F430; Sirohydrochlorin; Apoferritin; Apotransferrin; Oxyhemoglobin; Myoglobin; Cytochrome a; Catalase; Peroxidase; (3Z)-Phycocyanobilin; Bilirubin beta-diglucuronide; L-Urobilinogen; I-Urobilinogen; D-Urobilinogen; L-Urobilin; Urobilin; D-Urobilin; Pheophytin a; Bacteriopheophytin; (3Z)-Phycoerythrobilin; (3Z)-Phytochromobilin; Precorrin 6Y; Precorrin 6X; Hydrogenobyrinate; Precorrin 3B; Precorrin 4; Precorrin 8X; Precorrin 5; Hydrogenobyrinate a,c diamide; Cob(II)yrinate a,c diamide; Cob(I)yrinate a,c diamide; Adenosyl cobyrinate a,c diamide; Adenosyl cobyrinate hexaamide; Adenosyl cobinamide; Adenosyl cobinamide phosphate; Adenosine-GDP-cobinamide; Bacteriochlorophyll a; Bacteriochlorophyll b; Cobalt-sirohydrochlorin; Cobalt-precorrin 4; Cobalt-precorrin 6; Cobalt-dihydro-precorrin 6; Cobalt-precorrin 8; 15,16-Dihydrobiliverdin; 13(1)-Hydroxy-magnesium-protoporphyrin IX 13-monomethyl ester; 13(1)-Oxo-magnesium-protoporphyrin IX 13-monomethyl ester; Divinylprotochlorophyllide; Divinyl chlorophyllide a; Divinylchlorophyll a; Zn-Bacteriochlorophyll a; L-Threonine O-3-phosphate; Fe2+; Fe3+; Heme A; Heme O; Cobalt-precorrin 5A; Cobalt-precorrin 5B; Cobalt-precorrin 7; 7(1)-Hydroxychlorophyllide a; Chlorophyllide b; Cobalt-factor III; Pheophorbide a; Red chlorophyll catabolite; Pyropheophorbide a; Primary fluorescent chlorophyll catabolite; 7(1)-Hydroxychlorophyll a; 3-Vinylbacteriochlorophyllide a; 3-Hydroxyethylbacteriochlorophyllide a; 3-Hydroxyethylchlorophyllide a; Bacteriochlorophyllide a; Bacteriochlorophyllide b; 8-Ethyl-12-methyl-3-vinylbacteriochlorophyllide d; Bacteriochlorophyllide d; Bacteriochlorophyllide c; Bacteriochlorophyll d; Bacteriochlorophyll c; Ferritin; 5-Oxo-delta-bilirubin; Geranylgeranyl bacteriochlorophyllide a; Fe-coproporphyrin III; 8,12-Diethyl-3-vinylbacteriochlorophyllide d; 12-Ethyl-8-propyl-3-vinylbacteriochlorophyllide d; 12-Ethyl-8-isobutyl-3-vinylbacteriochlorophyllide d; 8-Ethyl-12-methylbacteriochlorophyllide d; 8,12-Diethylbacteriochlorophyllide d; 12-Ethyl-8-propylbacteriochlorophyllide d; 12-Ethyl-8-isobutylbacteriochlorophyllide d; Geranylgeranyl bacteriochlorophyllide b; Nickel-sirohydrochlorin; Nickel-sirohydrochlorin a,c-diamide; 15,17(3)-Seco-F430-17(3)-acid; Bacteriochlorophyllide e; Biliverdin-IX-delta; Biliverdin-IX-beta; 5-Hydroxybenzimidazole; 12,18-Didecarboxysiroheme; Dihydro-heme d1; Heme d1; 5-Methoxybenzimidazole; 5-Methoxy-6-methylbenzimidazole

This pathway is Porphyrin metabolism - Paraburkholderia megapolitana.
KEGG pathway pmeg00860
Class: Metabolism > Metabolism of cofactors and vitamins

Porphyrins are a group of chemical compounds with the backbone ring structure consisting of four linked pyrrole units. Metal complexes of porphyrins, as well as those of corrinoids with the one-carbon shorter ring structure, play important biological roles. They include iron-containing heme, magnesium-containing chlorophyll, nickel-containing coenzyme F430 and cobalt-containing cobamide (such as vitamin B12 coenzyme) as shown in this map.

[Modules complete in this genome]
* Heme biosynthesis, plants and bacteria, glutamate => heme (M00121)
* Cobalamin biosynthesis, cobyrinate a,c-diamide => cobalamin (M00122)

[Related pathways]
* Purine metabolism; Alanine, aspartate and glutamate metabolism; Glycine, serine and threonine metabolism; Riboflavin metabolism
